Pathway: Glycerolipid metabolism - Leptonychotes weddellii (Weddell seal)
KEGG pathway lww00561
Organism: Leptonychotes weddellii (Weddell seal) (Eukaryotes > Animals > Mammals > Carnivora)
Genes are placed on KEGG's reference pathway by orthology. The organism may not use every step.
Class: Metabolism > Lipid metabolism

Triacylglycerol biosynthesis (module M00089, complete in this genome)
1. sn-Glycerol 3-phosphate => 1-Acyl-sn-glycerol 3-phosphate. sn-Glycerol 3-phosphate + Acyl-CoA <=> 1-Acyl-sn-glycerol 3-phosphate + CoA (R00851, EC 2.3.1.15). Catalysed by glycerol-3-phosphate O-acyltransferase 1/2: GPAT2 (102747921), GPAM (102731529); glycerol-3-phosphate O-acyltransferase 3/4: GPAT4 (102738430), GPAT3 (102742140).
2. 1-Acyl-sn-glycerol 3-phosphate => Phosphatidate. Phosphatidate + CoA <=> 1-Acyl-sn-glycerol 3-phosphate + Acyl-CoA (R02241, EC 2.3.1.51). Catalysed by lysophosphatidate acyltransferase: AGPAT2 (102746719), AGPAT1 (102730256); lysocardiolipin and lysophospholipid acyltransferase: LCLAT1 (102732566); lysophospholipid acyltransferase 1/2: MBOAT2 (102728056), MBOAT1 (102729101); lysophosphatidic acid acyltransferase / lysophosphatidylinositol acyltransferase: AGPAT3 (102739331), AGPAT4 (102745251); lysophosphatidiate acyltransferase: AGPAT5 (102739015).
3. Phosphatidate => 1,2-Diacyl-sn-glycerol. Phosphatidate + H2O <=> 1,2-Diacyl-sn-glycerol + Orthophosphate (R02239, EC 3.1.3.4). Catalysed by phospholipid phosphatase: PLPP3 (102725915), PLPP2 (102730545), PLPP1 (102749851); phosphatidate phosphatase LPIN: LPIN1 (102745689), LPIN3 (102748102), LPIN2 (102739430); diacylglycerol diphosphate phosphatase / phosphatidate phosphatase: PLPP5 (102731395).
4. 1,2-Diacyl-sn-glycerol => Triacylglycerol. Triacylglycerol + CoA <=> 1,2-Diacyl-sn-glycerol + Acyl-CoA (R02251, EC 2.3.1.20). Catalysed by diacylglycerol O-acyltransferase 1: DGAT1 (102741832); diacylglycerol O-acyltransferase 2: DGAT2 (102734307); 2-acylglycerol O-acyltransferase 3: MOGAT3 (102747276).

Acylglycerol degradation (module M00098, complete in this genome)
1. Triacylglycerol => 1,2-Diacyl-sn-glycerol. Triacylglycerol + H2O <=> 1,2-Diacyl-sn-glycerol + Fatty acid (R02250, EC 3.1.1.3). Catalysed by bile salt-stimulated lipase: CEL (102739417); patatin-like phospholipase domain-containing protein 3: PNPLA3 (102731724); pancreatic triacylglycerol lipase: PNLIP (102731046); pancreatic lipase-related protein 1: PNLIPRP1 (102736118); pancreatic lipase-related protein 2: 102749888; pancreatic lipase-related protein 3: PNLIPRP3 (102737337); gastric triacylglycerol lipase: LIPF (102744006); patatin-like phospholipase domain-containing protein 2: PNPLA2 (102726814); hepatic triacylglycerol lipase: LIPC (102736674); endothelial lipase: LIPG (102737092).
2. 1,2-Diacyl-sn-glycerol => 1-Acylglycerol. 1,2-Diacyl-sn-glycerol + H2O <=> 1-Acylglycerol + Fatty acid (R02687, EC 3.1.1.3). Catalysed by bile salt-stimulated lipase: CEL; patatin-like phospholipase domain-containing protein 3: PNPLA3; pancreatic triacylglycerol lipase: PNLIP; pancreatic lipase-related protein 1: PNLIPRP1; pancreatic lipase-related protein 2: 102749888; pancreatic lipase-related protein 3: PNLIPRP3; gastric triacylglycerol lipase: LIPF; patatin-like phospholipase domain-containing protein 2: PNPLA2; hepatic triacylglycerol lipase: LIPC; endothelial lipase: LIPG.
3. 1-Acylglycerol => Glycerol. 1-Acylglycerol + H2O <=> Glycerol + Fatty acid (R01351, EC 3.1.1.23). Catalysed by acylglycerol lipase: MGLL (102731332).

Further reactions
  Glycerol => sn-Glycerol 3-phosphate. ATP + Glycerol <=> ADP + sn-Glycerol 3-phosphate (R00847, EC 2.7.1.30). Catalysed by glycerol kinase: GK2 (102734902), GK (102749857).
  1-Acylglycerol => 1-Acyl-sn-glycerol 3-phosphate. ATP + 1-Acylglycerol <=> ADP + 1-Acyl-sn-glycerol 3-phosphate (R02757, EC 2.7.1.94). Catalysed by acylglycerol kinase: AGK (102736917).
  1-Acylglycerol => 1,2-Diacyl-sn-glycerol. Acyl-CoA + 1-Acylglycerol <=> CoA + 1,2-Diacyl-sn-glycerol (R03755, EC 2.3.1.22). Catalysed by 2-acylglycerol O-acyltransferase 3: MOGAT3; 2-acylglycerol O-acyltransferase 2: MOGAT2 (102733998); 2-acylglycerol O-acyltransferase 1: MOGAT1 (102733622).
  1,2-Diacyl-sn-glycerol => Phosphatidate. ATP + 1,2-Diacyl-sn-glycerol <=> ADP + Phosphatidate (R02240, EC 2.7.1.107). Catalysed by diacylglycerol kinase (ATP): DGKB (102741157), DGKI (102735297), DGKZ (102750876), DGKD (102739550), DGKG (102730011), DGKQ (102726344), DGKH (102748121), DGKA (102731218), DGKE (102737145).
  Digalactosyl-diacylglycerol => 1,2-Diacyl-3-beta-D-galactosyl-sn-glycerol. Digalactosyl-diacylglycerol + H2O <=> 1,2-Diacyl-3-beta-D-galactosyl-sn-glycerol + D-Galactose (R04470, EC 3.2.1.22). Catalysed by alpha-galactosidase: GLA (102732589).
  Triacylglycerol => Fatty acid + 1,2-Diacyl-sn-glycerol. Glycerol + Fatty acid <=> Triacylglycerol (R01350, EC 3.1.1.34). Catalysed by lipoprotein lipase: LPL (102726234).
  1-Acylglycerol => 1,2-Diacyl-sn-glycerol. 2,3-Dehydroacyl-CoA + 1-Acylglycerol <=> CoA + 1,2-Diacyl-sn-glycerol (R03756, EC 2.3.1.22). Catalysed by 2-acylglycerol O-acyltransferase 3: MOGAT3; 2-acylglycerol O-acyltransferase 2: MOGAT2; 2-acylglycerol O-acyltransferase 1: MOGAT1.
  Glycerone => Glycerone phosphate. ATP + Glycerone <=> ADP + Glycerone phosphate (R01011, EC 2.7.1.29). Catalysed by triose/dihydroxyacetone kinase / FAD-AMP lyase (cyclizing): TKFC (102736233).
  Glycerol <=> D-Glyceraldehyde. Glycerol + NAD+ <=> D-Glyceraldehyde + NADH + H+ (R01036, EC 1.1.1.21). Catalysed by aldehyde reductase: AKR1B1 (102731433).
  D-Glyceraldehyde <=> D-Glycerate. D-Glyceraldehyde + NAD+ + H2O <=> D-Glycerate + NADH + H+ (R01752, EC 1.2.1.3). Catalysed by aldehyde dehydrogenase (NAD+): ALDH16A1 (102736324), ALDH3A2 (102748518), ALDH1B1 (102730425), 102740079, ALDH2 (102745151); aldehyde dehydrogenase family 9 member A1: ALDH9A1 (102729065); aldehyde dehydrogenase family 7 member A1: ALDH7A1 (102744633).
  D-Glycerate => 2-Phospho-D-glycerate. D-Glycerate + ATP <=> 2-Phospho-D-glycerate + ADP (R08572, EC 2.7.1.165). Catalysed by glycerate 2-kinase: GLYCTK (102726771).
  Glycerol <=> D-Glyceraldehyde. Glycerol + NADP+ <=> D-Glyceraldehyde + NADPH + H+ (R01041, EC 1.1.1.2, 1.1.1.21). Catalysed by alcohol dehydrogenase (NADP+): AKR1A1 (102732533); aldehyde reductase: AKR1B1.

Compounds on the reference map, across all species
UDP-glucose; Acyl-CoA; sn-Glycerol 3-phosphate; D-Glucose 1-phosphate; Glycerone phosphate; Glycerol; Fatty acid; Acyl-[acyl-carrier protein]; Glycerone; 3-Phospho-D-glycerate; D-Glycerate; Phosphatidate; Triacylglycerol; D-Glyceraldehyde; 2-Phospho-D-glycerate; 1,2-Diacyl-sn-glycerol; 1-Acyl-sn-glycerol 3-phosphate; 3-Hydroxypropanal; 1-Acylglycerol; Acyl phosphate; Propane-1,3-diol; 1,2-Diacyl-3-beta-D-galactosyl-sn-glycerol; 3-D-Glucosyl-1,2-diacylglycerol; 2-Acyl-3-O-(beta-D-galactosyl)-sn-glycerol; 1,2-Diacyl-3-[3-(alpha-D-N-acetylneuraminyl)-beta-D-galactosyl]-sn-glycerol; 3-beta-D-Galactosyl-sn-glycerol; Digalactosyl-diacylglycerol; Acyl1-monogalactosyl-diacylglycerol; Diglucosyldiacylglycerol; Glycerophosphoglycoglycerolipid; Lipoteichoic acid; 1,2-Diacyl-3-alpha-D-glucosyl-sn-glycerol; alpha-Kojibiosyldiacylglycerol; UDP-6-sulfoquinovose; Sulfoquinovosyldiacylglycerol; Glycerophosphoglycoglycerolipid; Lipoteichoic acid; 1,2-Diacyl-3-O-[beta-D-galactosyl-(1->6)-beta-D-galactosyl]-sn-glycerol

Modules complete in this genome
  Acylglycerol degradation (M00098)
  Triacylglycerol biosynthesis (M00089)

Related pathways
  Glycolysis / Gluconeogenesis; Fatty acid degradation; Glycerophospholipid metabolism
